Organism: Rhynchosporium agropyri. Proteins placed by automatic annotation (unreviewed entries).

Sub-pathway: 3,4-dihydroxybenzoate from 3-dehydroquinate
Step 1 of 2: 3-dehydroquinate dehydratase (EC 4.2.1.10). Genes: qutE (RAG0_00868, A0A1E1JYY8)
  3-dehydroquinate = 3-dehydroshikimate + H2O [RHEA:21096]

Pathway: 3,4-dihydroxybenzoate biosynthesis (aromatic compound metabolism) in Rhynchosporium agropyri.
